Lysine biosynthesis - Purpureocillium takamizusanense
KEGG pathway ptkz00300
Organism: Purpureocillium takamizusanense (Eukaryotes > Fungi > Ascomycetes > Sordariomycetes)
Projected from a reference pathway through KEGG orthologs, so not all of it need apply to this organism.
Class: Metabolism > Amino acid metabolism

Lysine biosynthesis, AAA pathway, 2-oxoglutarate => 2-aminoadipate => lysine (module M00030, complete in this genome):
1. 2-Oxoglutarate + Acetyl-CoA => (R)-2-Hydroxybutane-1,2,4-tricarboxylate. Acetyl-CoA + H2O + 2-Oxoglutarate <=> (R)-2-Hydroxybutane-1,2,4-tricarboxylate + CoA (R00271, EC 2.3.3.14). Catalysed by homocitrate synthase: LYS21 (JDV02_002478).
2. (R)-2-Hydroxybutane-1,2,4-tricarboxylate <=> (Z)-But-1-ene-1,2,4-tricarboxylate. (R)-2-Hydroxybutane-1,2,4-tricarboxylate <=> (Z)-But-1-ene-1,2,4-tricarboxylate + H2O (R03444, EC 4.2.1.-). Catalysed by homoaconitase: ACO2_1 (JDV02_006694).
3. (Z)-But-1-ene-1,2,4-tricarboxylate <=> Homoisocitrate. Homoisocitrate <=> (Z)-But-1-ene-1,2,4-tricarboxylate + H2O (R04371, EC 4.2.1.36). Catalysed by homoaconitate hydratase: LYS4 (JDV02_004274).
4. Homoisocitrate <=> 2-Oxoadipate. Homoisocitrate + NAD+ <=> 2-Oxoadipate + CO2 + NADH + H+ (R01934, EC 1.1.1.87). Catalysed by homoisocitrate dehydrogenase: LYS12 (JDV02_009506).
5. 2-Oxoadipate <=> L-2-Aminoadipate. L-2-Aminoadipate + 2-Oxoglutarate <=> 2-Oxoadipate + L-Glutamate (R01939, EC 2.6.1.39). Catalysed by aromatic amino acid aminotransferase I / 2-aminoadipate transaminase: ARO8_1 (JDV02_001737).
6. L-2-Aminoadipate => L-2-Aminoadipate adenylate. L-2-Aminoadipate + ATP <=> L-2-Aminoadipate adenylate + Diphosphate (R03098, EC 1.2.1.95). Catalysed by L-2-aminoadipate reductase: LYS2 (JDV02_004246).
7. L-2-Aminoadipate adenylate => alpha-Aminoadipoyl-S-acyl enzyme. L-2-Aminoadipate adenylate + Holo-Lys2 <=> alpha-Aminoadipoyl-S-acyl enzyme + AMP (R04863, EC 1.2.1.95). Catalysed by L-2-aminoadipate reductase: LYS2.
8. alpha-Aminoadipoyl-S-acyl enzyme => L-2-Aminoadipate 6-semialdehyde. alpha-Aminoadipoyl-S-acyl enzyme + NADPH + H+ <=> L-2-Aminoadipate 6-semialdehyde + Holo-Lys2 + NADP+ (R04390, EC 1.2.1.95). Catalysed by L-2-aminoadipate reductase: LYS2.
9. L-2-Aminoadipate 6-semialdehyde <=> N6-(L-1,3-Dicarboxypropyl)-L-lysine. N6-(L-1,3-Dicarboxypropyl)-L-lysine + NADP+ + H2O <=> L-Glutamate + L-2-Aminoadipate 6-semialdehyde + NADPH + H+ (R02315, EC 1.5.1.10). Catalysed by saccharopine dehydrogenase (NADP+, L-glutamate forming): LYS9 (JDV02_005266).
10. N6-(L-1,3-Dicarboxypropyl)-L-lysine <=> L-Lysine. N6-(L-1,3-Dicarboxypropyl)-L-lysine + NAD+ + H2O <=> L-Lysine + 2-Oxoglutarate + NADH + H+ (R00715, EC 1.5.1.7). Catalysed by saccharopine dehydrogenase (NAD+, L-lysine forming): LYS1 (JDV02_004112).

Further reactions:
* L-Aspartate => 4-Phospho-L-aspartate. ATP + L-Aspartate <=> ADP + 4-Phospho-L-aspartate (R00480, EC 2.7.2.4). Catalysed by aspartate kinase: JDV02_005346.
* 4-Phospho-L-aspartate => L-Aspartate 4-semialdehyde. L-Aspartate 4-semialdehyde + Orthophosphate + NADP+ <=> 4-Phospho-L-aspartate + NADPH + H+ (R02291, EC 1.2.1.11). Catalysed by aspartate-semialdehyde dehydrogenase: HOM2 (JDV02_009943).
* L-Homoserine <=> L-Aspartate 4-semialdehyde. L-Homoserine + NAD+ <=> L-Aspartate 4-semialdehyde + NADH + H+ (R01773, EC 1.1.1.3). Catalysed by homoserine dehydrogenase: HOM6 (JDV02_004457).
* L-Homoserine <=> L-Aspartate 4-semialdehyde. L-Homoserine + NADP+ <=> L-Aspartate 4-semialdehyde + NADPH + H+ (R01775, EC 1.1.1.3). Catalysed by homoserine dehydrogenase: HOM6.

Modules complete in this genome:
* Lysine biosynthesis, AAA pathway, 2-oxoglutarate => 2-aminoadipate => lysine (M00030)
* Lysine biosynthesis, 2-oxoglutarate => 2-oxoadipate (M00433)
